Protoheme biosynthesis in Chlamydia serpentis

Class: Porphyrin-containing compound metabolism. Proteins placed by automatic annotation (unreviewed entries).

Sub-pathway: protoheme from protoporphyrin-IX
Step 1 of 1: protoporphyrin ferrochelatase (EC 4.98.1.1); coproporphyrin ferrochelatase (EC 4.99.1.9). Genes: hemH (C10C_0565, A0A2R8FBB0)
  heme b + 2 H(+) = protoporphyrin IX + Fe(2+) [RHEA:22584]
  Fe-coproporphyrin III + 2 H(+) = coproporphyrin III + Fe(2+) [RHEA:49572]

Not placed at a step:
Member: coproporphyrinogen III oxidase (coproporphyrin-forming) (EC 1.3.3.15). Genes: hemY (C10C_0860, A0A2R8FC76)
  coproporphyrinogen III + 3 O2 = coproporphyrin III + 3 H2O2 [RHEA:43436]
